UTP and CTP dephosphorylation I

Organism: Zea mays NC350
Source: MaizeGDB_E2P2_NC350 E2P2 pathway table (computationally predicted pathway/genome database)
The source copy stores no step order; order and directions below are inferred from shared metabolites.

Reactions in order:
1. 2 H2O + UTP => 2 H+ + 2 phosphate + UMP (EC 3.6.1.5; RXN-12199)
   enzyme: apyrase, encoded by Zm00036ab016180, Zm00036ab024040, Zm00036ab042570, Zm00036ab062130, Zm00036ab114850, Zm00036ab115900, Zm00036ab133800, Zm00036ab173360, Zm00036ab187400, Zm00036ab201240, Zm00036ab242610, Zm00036ab247000, Zm00036ab299030, Zm00036ab341050, Zm00036ab417140, Zm00036ab427360
2. UMP + H2O => uridine + phosphate (EC 3.1.3.5; RXN-14025)
   enzyme: 5'-nucleotidase, encoded by Zm00036ab060930, Zm00036ab159180, Zm00036ab223870, Zm00036ab312150, Zm00036ab323080, Zm00036ab344110, Zm00036ab372460
3. ATP + UTP + L-glutamine + H2O => 2 H+ + ADP + phosphate + CTP + L-glutamate (EC 6.3.4.2; CTPSYN-RXN)
   enzyme: CTP synthase (glutamine hydrolyzing), encoded by Zm00036ab118240, Zm00036ab141050, Zm00036ab162300, Zm00036ab166660, Zm00036ab305580, Zm00036ab354400, Zm00036ab369520, Zm00036ab370540
4. CMP + H2O => cytidine + phosphate (EC 3.1.3.91, 3.1.3.5; RXN-14026)
   enzyme: 7-methylguanosine nucleotidase, encoded by Zm00036ab223870

Genes (31): Zm00036ab016180, Zm00036ab024040, Zm00036ab042570, Zm00036ab062130, Zm00036ab114850, Zm00036ab115900, Zm00036ab133800, Zm00036ab173360, Zm00036ab187400, Zm00036ab201240, Zm00036ab242610, Zm00036ab247000, Zm00036ab299030, Zm00036ab341050, Zm00036ab417140, Zm00036ab427360, Zm00036ab060930, Zm00036ab159180, Zm00036ab223870, Zm00036ab312150, Zm00036ab323080, Zm00036ab344110, Zm00036ab372460, Zm00036ab118240, Zm00036ab141050, Zm00036ab162300, Zm00036ab166660, Zm00036ab305580, Zm00036ab354400, Zm00036ab369520, Zm00036ab370540

Identifier: PWY-7185
Synonyms: pyrimidine nucleotides dephosphorylation
Pathway class: UTP and CTP Dephosphorylation
Linked pathways: UTP -> superpathway of pyrimidine ribonucleotides de novo biosynthesis
Evidence in the reference record: computational

Summary (from the reference record of this pathway):
General Background The de novo pathway of pyrimidine nucleotide synthesis produces only the uridine ribonucleotide UMP. All other ribo- and deoxyribonucleotides have to be derived from that nucleotide. Neither UMP nor UDP can be directly converted to CMP or CDP, respectively. The only uridine-based nucleotide that can be converted to a cytidine-based nucleotide is the triphosphate form UTP. Thus the conversion of uridine-based nucleotides to cytidine-based nucleotides involves the phosphorylation of the de novo-synthesized UMP to UTP and its conversion to CTP (see UTP and CTP de novo biosynthesis). Since the mono- and diphosphate forms are essential for protein and lipid glycosylation reactions (for example, in compounds such as CDP-glycerol and CMP-3-deoxy-β-D-manno-octulosonate), nucleotide triphosphates need to be dephosphorylated to the mono- and diphosphate forms. There are many enzymes that catalyze phosphorylation, dephosphorylation, and amination of pyrimidine nucleotides, and these enzymes are often restricted to specific taxonomic groups. Thus, several pathway variants exist in MetaCyc to describe these transformations. About This Pathway This pathway is predicted to occur only in eukaryotes and thermophilic bacteria and archaea, since one of its key enzymes, EC 3.6.1.15, nucleoside-triphosphatase, is not present in mesophilic bacteria (note that in this pathway display, the reactions of this enzyme are actually labeled as [EC 3.6.1.5]). This enzyme removes the terminal phosphate group from nucleoside triphosphates, generating the corresponding diphophates. Even though the enzymes EC 6.3.4.2, CTP synthase (glutamine hydrolysing), CTP synthase, and EC 3.1.3.5, 5′-nucleotidase, 5′-nucleotidase, have not been studied in plants at this time, they are predicted to function in them [PMID 16669783].
